Pathway: Phenylalanine metabolism - Erwinia tasmaniensis
KEGG pathway eta00360
Organism: Erwinia tasmaniensis (Prokaryotes > Bacteria > Enterobacteria > Erwinia)
Genes are placed on KEGG's reference pathway by orthology. The organism may not use every step.
Class: Metabolism > Amino acid metabolism

Reactions:
* Phenylpyruvate <=> L-Phenylalanine. L-Phenylalanine + 2-Oxoglutarate <=> Phenylpyruvate + L-Glutamate (R00694, EC 2.6.1.1, 2.6.1.57, 2.6.1.9). Catalysed by aspartate aminotransferase: aspC (ETA_21260); histidinol-phosphate aminotransferase: hisC (ETA_13540); aromatic-amino-acid transaminase: tyrB (ETA_30910).
* D-Phenylalanine => Phenylpyruvate. D-Phenylalanine + H2O + Quinone <=> Phenylpyruvate + Ammonia + Hydroquinone (R01374, EC 1.4.5.1). Catalysed by D-amino-acid dehydrogenase: dadA (ETA_15440).
* L-Phenylalanine => N-Acetyl-L-phenylalanine. Acetyl-CoA + L-Phenylalanine <=> CoA + N-Acetyl-L-phenylalanine (R00693, EC 2.3.1.53). Catalysed by L-phenylalanine/L-methionine N-acetyltransferase: ETA_32560.
* L-Phenylalanine => 2-Phenylacetamide. L-Phenylalanine + Oxygen <=> 2-Phenylacetamide + CO2 (R00698, EC 1.11.1.21). Catalysed by catalase-peroxidase: katG (ETA_14080).
